Organism: Natronorubrum bangense JCM 10635. Proteins placed by automatic annotation (unreviewed entries).

Sub-pathway: NAD(+) from deamido-NAD(+) (ammonia route)
Step 1 of 1: NAD(+) synthase (EC 6.3.1.5). Genes: C494_10510 (L9WK41), nadE (C494_04251, L9WNK2)
  deamido-NAD(+) + NH4(+) + ATP = AMP + diphosphate + NAD(+) + H(+) [RHEA:21188]

Sub-pathway: NAD(+) from nicotinamide D-ribonucleotide
Step 1 of 1: nicotinamide-nucleotide adenylyltransferase (EC 2.7.7.1). Genes: C494_12215 (L9WHY2)
  beta-nicotinamide D-ribonucleotide + ATP + H(+) = diphosphate + NAD(+) [RHEA:21360]

Sub-pathway: nicotinate D-ribonucleotide from nicotinate
Step 1 of 1: nicotinate phosphoribosyltransferase (EC 6.3.4.21). Genes: C494_13201 (L9WD20)
  5-phospho-alpha-D-ribose 1-diphosphate + nicotinate + ATP + H2O = nicotinate beta-D-ribonucleotide + ADP + phosphate + diphosphate [RHEA:36163]

Sub-pathway: quinolinate from iminoaspartate
Step 1 of 1: quinolinate synthase (EC 2.5.1.72). Genes: nadA (C494_04146, L9WNL2)
  iminosuccinate + dihydroxyacetone phosphate = quinolinate + phosphate + 2 H2O + H(+) [RHEA:25888]

Sub-pathway: nicotinate D-ribonucleotide from quinolinate
Step 1 of 1: nicotinate-nucleotide diphosphorylase (carboxylating) (EC 2.4.2.19). Genes: C494_04156 (L9WPC1)
  nicotinate beta-D-ribonucleotide + CO2 + diphosphate = quinolinate + 5-phospho-alpha-D-ribose 1-diphosphate + 2 H(+) [RHEA:12733]

Not placed at a step:
Other members. Genes: C494_04151 (L9WNI6)

Pathway: NAD(+) biosynthesis (cofactor biosynthesis) in Natronorubrum bangense JCM 10635.
